Glycolysis in Chryseobacterium oleae

Class: Carbohydrate degradation. Proteins placed by automatic annotation (unreviewed entries).

Sub-pathway: D-glyceraldehyde 3-phosphate and glycerone phosphate from D-glucose
Step 2 of 4: glucose-6-phosphate isomerase (EC 5.3.1.9). Genes: pgi (SAMN05421594_3981, A0A1I5BDU5)
  alpha-D-glucose 6-phosphate = beta-D-fructose 6-phosphate [RHEA:11816]
Step 3 of 4: 6-phosphofructokinase (EC 2.7.1.11). Genes: pfkA (SAMN05421594_4769, A0A1I5D1A4)
  beta-D-fructose 6-phosphate + ATP = beta-D-fructose 1,6-bisphosphate + ADP + H(+) [RHEA:16109]
Step 4 of 4: fructose-bisphosphate aldolase (EC 4.1.2.13). Genes: SAMN05421594_3825 (A0A1I5B0T9)
  beta-D-fructose 1,6-bisphosphate = D-glyceraldehyde 3-phosphate + dihydroxyacetone phosphate [RHEA:14729]

Sub-pathway: D-glyceraldehyde 3-phosphate from glycerone phosphate
Step 1 of 1: triose-phosphate isomerase (EC 5.3.1.1). Genes: tpiA (SAMN05421594_1891, A0A1I4XJ50)
  D-glyceraldehyde 3-phosphate = dihydroxyacetone phosphate [RHEA:18585]

Sub-pathway: pyruvate from D-glyceraldehyde 3-phosphate
Step 2 of 5: phosphoglycerate kinase (EC 2.7.2.3). Genes: pgk (SAMN05421594_4566, A0A1I5CNU2)
  (2R)-3-phosphoglycerate + ATP = (2R)-3-phospho-glyceroyl phosphate + ADP [RHEA:14801]
Step 3 of 5: phosphoglycerate mutase (2,3-diphosphoglycerate-dependent) (EC 5.4.2.11); phosphoglycerate mutase (2,3-diphosphoglycerate-independent) (EC 5.4.2.12). Genes: gpmI (SAMN05421594_2505, A0A1I4YMA9)
  (2R)-2-phosphoglycerate = (2R)-3-phosphoglycerate [RHEA:15901]
Step 4 of 5: phosphopyruvate hydratase (EC 4.2.1.11). Genes: eno (SAMN05421594_3042, A0A1I4ZJY6)
  (2R)-2-phosphoglycerate = phosphoenolpyruvate + H2O [RHEA:10164]
Step 5 of 5: pyruvate kinase (EC 2.7.1.40). Genes: SAMN05421594_3382 (A0A1I5A7A3)
  pyruvate + ATP = phosphoenolpyruvate + ADP + H(+) [RHEA:18157]
